Aromatic Compound degradation in Porphyrobacter cryptus DSM 12079
Subsystem of EMBL GEMs Porphyrobacter cryptus DSM 12079, a genome-scale metabolic model of Porphyrobacter cryptus DSM 12079. It holds 9 reactions and 3 genes.
The model file names no subsystems; reactions are grouped by the subsystem or pathway that their identifiers have in BiGG, VMH, KEGG or MetaCyc, so a group may be only a fragment of its pathway.

- Nicotinamide adenine dinucleotide + 3-Hydroxypimelyl-CoA <=> H+ + Nicotinamide adenine dinucleotide - reduced + 3-Oxopimeloyl-CoA in the cytosol. 3-hydroxypimeloyl-CoA dehydrogenase (EC 1.1.1.35), encoded by WP_027442428.1.
- Coenzyme A + 3-Oxopimeloyl-CoA <=> Acetyl-CoA + 5 H+ + Glutaryl-CoA in the cytosol. Oxopimelylcoa:glutarylcoa acyltransferase (EC 2.3.1.16), encoded by WP_027443472.1.
- Coenzyme A + 4 H+ + O-Succinylbenzoyl-CoA <=> Succinyl-CoA + Benzoyl-CoA in the cytosol. Benzoylsuccinyl-CoA thiolase, no gene assigned.
- 6 H+ [periplasm] + Benzoyl-CoA [cytosol] + Ferredoxin (reduced form 4:2) [cytosol] <=> 4 H+ [cytosol] + Cyclohexa-1,5-dienecarbonyl-CoA [cytosol] + Ferredoxin (oxidized form 4:2) [cytosol]. BenzoylCoA reductase (Ech associated, periplasm) 6 protons, no gene assigned.
- H2O + Cyclohexa-1,5-dienecarbonyl-CoA <=> 6-Hydroxycyclohex-1-ene-1-carboxyl-CoA in the cytosol. Cyclohexa-1,5-dienecarbonyl-CoA hydro-lyase (EC 4.2.1.100), no gene assigned.
- Nicotinamide adenine dinucleotide + 6-Hydroxycyclohex-1-ene-1-carboxyl-CoA <=> 5 H+ + Nicotinamide adenine dinucleotide - reduced + 6-oxocyclohex-1-ene-1-carboxyl-CoA in the cytosol. 6-hydroxycyclohex-1-ene-1-carbonyl CoA dehydrogenase (EC 1.1.1.368), no gene assigned.
- H2O + Nicotinamide adenine dinucleotide + Benzaldehyde => 2 H+ + Nicotinamide adenine dinucleotide - reduced + Benzoate in the cytosol. Benzaldehyde dehydrogenase (EC 1.2.1.29), encoded by WP_027442970.1.
- 3-Hydroxypimelyl-CoA => 4 H+ + 2 H2O + 6-oxocyclohex-1-ene-1-carboxyl-CoA in the cytosol. 6-oxo-cyclohex-1-ene-carbonyl-CoA hydrolase (EC 3.7.1.21), no gene assigned.
- H2O + Nicotinamide adenine dinucleotide + 4-Hydroxybenzaldehyde => 4-Hydroxybenzoate + 2 H+ + Nicotinamide adenine dinucleotide - reduced in the cytosol. VNDH 2 (EC 1.2.1.64), encoded by WP_027442970.1.

Genes: WP_027442428.1, WP_027442970.1, WP_027443472.1